Pathway: Aminoacyl-tRNA biosynthesis - Leptotrichia shahii
KEGG pathway lsz00970
Organism: Leptotrichia shahii (Prokaryotes > Bacteria > Fusobacteriota > Leptotrichia)
The steps and any description are KEGG's general ones. This genome's genes are matched to them by orthology.
Class: Genetic Information Processing > Translation

## Reactions
- L-Tyrosine => L-Tyrosyl-tRNA(Tyr). ATP + L-Tyrosine + tRNA(Tyr) <=> AMP + Diphosphate + L-Tyrosyl-tRNA(Tyr) (R02918, EC 6.1.1.1). Catalysed by tyrosyl-tRNA synthetase: JCM16776_1744.
- L-Alanine => L-Alanyl-tRNA. ATP + L-Alanine + tRNA(Ala) <=> AMP + Diphosphate + L-Alanyl-tRNA (R03038, EC 6.1.1.7). Catalysed by alanyl-tRNA synthetase: alaS (JCM16776_0430).
- L-Arginine => L-Arginyl-tRNA(Arg). ATP + L-Arginine + tRNA(Arg) <=> AMP + Diphosphate + L-Arginyl-tRNA(Arg) (R03646, EC 6.1.1.19). Catalysed by arginyl-tRNA synthetase: JCM16776_0347.
- L-Asparagine => L-Asparaginyl-tRNA(Asn). ATP + L-Asparagine + tRNA(Asn) <=> AMP + Diphosphate + L-Asparaginyl-tRNA(Asn) (R03648, EC 6.1.1.22). Catalysed by asparaginyl-tRNA synthetase: asnC (JCM16776_1193).
- L-Asparaginyl-tRNA(Asn) => L-Aspartyl-tRNA(Asn). L-Asparaginyl-tRNA(Asn) + L-Glutamate + Orthophosphate + ADP <=> L-Aspartyl-tRNA(Asn) + L-Glutamine + ATP + H2O (R04212, EC 6.3.5.6). Catalysed by aspartyl-tRNA(Asn)/glutamyl-tRNA(Gln) amidotransferase subunit A: gatA (JCM16776_1730); aspartyl-tRNA(Asn)/glutamyl-tRNA(Gln) amidotransferase subunit B: gatB (JCM16776_1731); aspartyl-tRNA(Asn)/glutamyl-tRNA(Gln) amidotransferase subunit C: JCM16776_1729.
- L-Cysteine => L-Cysteinyl-tRNA(Cys). ATP + L-Cysteine + tRNA(Cys) <=> AMP + Diphosphate + L-Cysteinyl-tRNA(Cys) (R03650, EC 6.1.1.16). Catalysed by cysteinyl-tRNA synthetase: JCM16776_1562.
- Glutaminyl-tRNA => L-Glutamyl-tRNA(Gln). Glutaminyl-tRNA + L-Glutamate + Orthophosphate + ADP <=> L-Glutamyl-tRNA(Gln) + L-Glutamine + ATP + H2O (R03905, EC 6.3.5.7). Catalysed by aspartyl-tRNA(Asn)/glutamyl-tRNA(Gln) amidotransferase subunit A: gatA; aspartyl-tRNA(Asn)/glutamyl-tRNA(Gln) amidotransferase subunit B: gatB; aspartyl-tRNA(Asn)/glutamyl-tRNA(Gln) amidotransferase subunit C: JCM16776_1729.
- Glycine => Glycyl-tRNA(Gly). ATP + Glycine + tRNA(Gly) <=> AMP + Diphosphate + Glycyl-tRNA(Gly) (R03654, EC 6.1.1.14). Catalysed by glycyl-tRNA synthetase alpha chain: JCM16776_1662; glycyl-tRNA synthetase beta chain: JCM16776_1661.
- L-Histidine => L-Histidyl-tRNA(His). ATP + L-Histidine + tRNA(His) <=> AMP + Diphosphate + L-Histidyl-tRNA(His) (R03655, EC 6.1.1.21). Catalysed by histidyl-tRNA synthetase: JCM16776_0490.
- L-Isoleucine => L-Isoleucyl-tRNA(Ile). ATP + L-Isoleucine + tRNA(Ile) <=> AMP + Diphosphate + L-Isoleucyl-tRNA(Ile) (R03656, EC 6.1.1.5). Catalysed by isoleucyl-tRNA synthetase: JCM16776_1664.
- L-Leucine => L-Leucyl-tRNA. ATP + L-Leucine + tRNA(Leu) <=> AMP + Diphosphate + L-Leucyl-tRNA (R03657, EC 6.1.1.4). Catalysed by leucyl-tRNA synthetase: JCM16776_1443.
- L-Lysine => L-Lysyl-tRNA. ATP + L-Lysine + tRNA(Lys) <=> AMP + Diphosphate + L-Lysyl-tRNA (R03658, EC 6.1.1.6). Catalysed by lysyl-tRNA synthetase, class II: JCM16776_1928.
- L-Methionine => L-Methionyl-tRNA. ATP + L-Methionine + tRNA(Met) <=> AMP + Diphosphate + L-Methionyl-tRNA (R03659, EC 6.1.1.10). Catalysed by methionyl-tRNA synthetase: JCM16776_0654.
- L-Methionyl-tRNA + 10-Formyltetrahydrofolate <=> Tetrahydrofolate + N-Formylmethionyl-tRNA (R03940, EC 2.1.2.9). Catalysed by methionyl-tRNA formyltransferase: JCM16776_1824.
- L-Phenylalanine => L-Phenylalanyl-tRNA(Phe). ATP + L-Phenylalanine + tRNA(Phe) <=> AMP + Diphosphate + L-Phenylalanyl-tRNA(Phe) (R03660, EC 6.1.1.20). Catalysed by phenylalanyl-tRNA synthetase alpha chain: JCM16776_0050; phenylalanyl-tRNA synthetase beta chain: JCM16776_0055.
- L-Proline => L-Prolyl-tRNA(Pro). ATP + L-Proline + tRNA(Pro) <=> AMP + Diphosphate + L-Prolyl-tRNA(Pro) (R03661, EC 6.1.1.15). Catalysed by prolyl-tRNA synthetase: JCM16776_0447.
- L-Serine => L-Seryl-tRNA(Ser). ATP + L-Serine + tRNA(Ser) <=> AMP + Diphosphate + L-Seryl-tRNA(Ser) (R03662, EC 6.1.1.11). Catalysed by seryl-tRNA synthetase: JCM16776_1751.
- L-Threonine => L-Threonyl-tRNA(Thr). ATP + L-Threonine + tRNA(Thr) <=> AMP + Diphosphate + L-Threonyl-tRNA(Thr) (R03663, EC 6.1.1.3). Catalysed by threonyl-tRNA synthetase: thrS (JCM16776_0113).
- L-Tryptophan => L-Tryptophanyl-tRNA(Trp). ATP + L-Tryptophan + tRNA(Trp) <=> AMP + Diphosphate + L-Tryptophanyl-tRNA(Trp) (R03664, EC 6.1.1.2). Catalysed by tryptophanyl-tRNA synthetase: JCM16776_1376.
- L-Valine => L-Valyl-tRNA(Val). ATP + L-Valine + tRNA(Val) <=> AMP + Diphosphate + L-Valyl-tRNA(Val) (R03665, EC 6.1.1.9). Catalysed by valyl-tRNA synthetase: JCM16776_0510.
- L-Aspartate => L-Aspartyl-tRNA(Asp). tRNA(Asp) + L-Aspartate + ATP <=> L-Aspartyl-tRNA(Asp) + Diphosphate + AMP (R05577, EC 6.1.1.12). Catalysed by aspartyl-tRNA synthetase: JCM16776_0495.
- L-Glutamate => L-Glutamyl-tRNA(Glu). tRNA(Glu) + L-Glutamate + ATP <=> L-Glutamyl-tRNA(Glu) + Diphosphate + AMP (R05578, EC 6.1.1.17). Catalysed by glutamyl-tRNA synthetase: JCM16776_0820.
- L-Serine => L-Seryl-tRNA(Sec). ATP + L-Serine + tRNA(Sec) <=> AMP + Diphosphate + L-Seryl-tRNA(Sec) (R08218, EC 6.1.1.11). Catalysed by seryl-tRNA synthetase: JCM16776_1751.

## Other genes on the map
- JCM16776_0479: tRNA-Ala [K14218]
- JCM16776_1814: tRNA-Ala [K14218]
- JCM16776_0118: tRNA-Arg [K14219]
- JCM16776_0286: tRNA-Arg [K14219]
- JCM16776_1531: tRNA-Arg [K14219]
- JCM16776_0090: tRNA-Asn [K14220]
- JCM16776_0098: tRNA-Asn [K14220]
- JCM16776_0482: tRNA-Asn [K14220]
- JCM16776_1811: tRNA-Asn [K14220]
- JCM16776_1980: tRNA-Asn [K14220]
- JCM16776_1803: tRNA-Asp [K14221]
- JCM16776_1871: tRNA-Asp [K14221]
- JCM16776_0391: tRNA-Cys [K14222]
- JCM16776_1940: tRNA-Gln [K14223]
- JCM16776_0288: tRNA-Glu [K14224]
- JCM16776_1805: tRNA-Glu [K14224]
- JCM16776_0284: tRNA-Gly [K14225]
- JCM16776_1670: tRNA-Gly [K14225]
- JCM16776_1669: tRNA-His [K14226]
- JCM16776_0478: tRNA-Ile [K14227]
- JCM16776_1815: tRNA-Ile [K14227]
- JCM16776_0139: tRNA-Leu [K14228]
- JCM16776_0255: tRNA-Leu [K14228]
- JCM16776_0283: tRNA-Leu [K14228]
- JCM16776_1449: tRNA-Leu [K14228]
- JCM16776_1450: tRNA-Leu [K14228]
- JCM16776_1667: tRNA-Leu [K14228]
- JCM16776_0285: tRNA-Lys [K14229]
- JCM16776_1297: tRNA-Lys [K14229]
- JCM16776_1668: tRNA-Lys [K14229]
- JCM16776_0137: tRNA-Met [K14230]
- JCM16776_0138: tRNA-Met [K14230]
- JCM16776_0287: tRNA-Met [K14230]
- JCM16776_0290: tRNA-Phe [K14231]
- JCM16776_1870: tRNA-Phe [K14231]
- JCM16776_1671: tRNA-Pro [K14232]
- JCM16776_0289: tRNA-Ser [K14233]
- JCM16776_1532: tRNA-Ser [K14233]
- JCM16776_1533: tRNA-Ser [K14233]
- JCM16776_1404: tRNA-Thr [K14234]
- JCM16776_1802: tRNA-Thr [K14234]
- JCM16776_0266: tRNA-Trp [K14235]
- JCM16776_1801: tRNA-Tyr [K14236]
- JCM16776_1804: tRNA-Val [K14237]
- JCM16776_1872: tRNA-Val [K14237]
